Vancomycin resistance - Sphingobacterium faecium
KEGG pathway sfae01502
Organism: Sphingobacterium faecium (Prokaryotes > Bacteria > Bacteroidota > Sphingobacterium)
Projected from a reference pathway through KEGG orthologs, so not all of it need apply to this organism.
Class: Human Diseases > Drug resistance: antimicrobial

Genes:
* MUK51_12910: M15 family metallopeptidase [K08641; EC 3.4.13.22]
* MUK51_14140: D-alanine--D-alanine ligase [K01921; EC 6.3.2.4]
* MUK51_12540: bifunctional UDP-N-acetylmuramoyl-tripeptide:D-alanyl-D-alanine ligase/alanine racemase [K01798; EC 5.1.1.1, 6.3.2.10]
* MUK51_17345: UDP-N-acetylmuramoyl-tripeptide--D-alanyl-D-alanine ligase [K01929; EC 6.3.2.10]
* mraY (MUK51_14275): phospho-N-acetylmuramoyl-pentapeptide-transferase [K01000; EC 2.7.8.13]
* murG (MUK51_14260): undecaprenyldiphospho-muramoylpentapeptide beta-N-acetylglucosaminyltransferase [K02563; EC 2.4.1.227]
